LPS lipid A biosynthesis in Companilactobacillus nantensis DSM 16982

Class: Bacterial outer membrane biogenesis. Proteins placed by automatic annotation (unreviewed entries).

Member: glucosamine-1-phosphate N-acetyltransferase (EC 2.3.1.157); UDP-N-acetylglucosamine diphosphorylase (EC 2.7.7.23). Genes: glmU (FD31_GL001080, A0A0R1WDH1)
  alpha-D-glucosamine 1-phosphate + acetyl-CoA = N-acetyl-alpha-D-glucosamine 1-phosphate + CoA + H(+) [RHEA:13725]
  N-acetyl-alpha-D-glucosamine 1-phosphate + UTP + H(+) = UDP-N-acetyl-alpha-D-glucosamine + diphosphate [RHEA:13509]
